One subsystem of AGORA2 Dermacoccus sp Ellin185, a genome-scale metabolic model of Dermacoccus sp Ellin185, version 2.01: 5 reactions and 8 genes.

- 3 Oxidized ferredoxin + 3 H2O + Hydrogen sulfide <=> 3 Reduced ferredoxin + 2 H+ + Sulfite in the cytosol. Sulfite reductase (ferredoxin) (EC 1.8.7.1), encoded by HMPREF0321_RS05830. MetaNetX MNXR84814.
- ATP + GTP + H2O + sulfate => 5-adenylyl sulfate(2-) + GDP + phosphate + Diphosphate in the cytosol. Sulfate adenyltransferase (EC 2.7.7.4), encoded by HMPREF0321_RS05850 and HMPREF0321_RS05845. MetaNetX MNXR69878.
- 2-Oxoglutarate + O2 + Taurine => Aminoacetaldehyde + CO2 + H+ + Sulfite + Succinate in the cytosol. Taurine dioxygenase (EC 1.14.11.17), encoded by HMPREF0321_RS12930. MetaNetX MNXR69939.
- H2O + Phosphoadenosine phosphosulfate + Reduced thioredoxin => AMP + 2 H+ + phosphate + Sulfite + Oxidized thioredoxin in the cytosol. AMP,sulfite:thioredoxin-disulfide oxidoreductase(adenosine-5-phosphosulfate-forming) (EC 1.8.4.10), encoded by HMPREF0321_RS05835 and HMPREF0321_RS05835. MetaNetX MNXR81713.
- H+ + NADPH + Oxidized thioredoxin <=> NADP+ + Reduced thioredoxin in the cytosol. Thioredoxin reductase (EC 1.8.1.9), encoded by HMPREF0321_RS08920 or HMPREF0321_RS05135 or HMPREF0321_RS05350. MetaNetX MNXR84310.

Subsystem: Sulfur metabolism